Myo-inositol biosynthesis in Crotalus adamanteus

Class: Polyol metabolism. Proteins placed by automatic annotation (unreviewed entries).

Sub-pathway: myo-inositol from D-glucose 6-phosphate
Step 1 of 2: inositol-3-phosphate synthase (EC 5.5.1.4). Genes: A0A0F7Z9Z4
  D-glucose 6-phosphate = 1D-myo-inositol 3-phosphate [RHEA:10716]
Step 2 of 2: inositol-phosphate phosphatase (EC 3.1.3.25). Genes: A0A0F7ZAC2
  a myo-inositol phosphate + H2O = myo-inositol + phosphate [RHEA:24056]
Step 2 of 2: inositol-phosphate phosphatase (EC 3.1.3.25); D-galactose 1-phosphate phosphatase (EC 3.1.3.94). Genes: A0A0F7Z720
  a myo-inositol phosphate + H2O = myo-inositol + phosphate [RHEA:24056]
  1D-myo-inositol 6-phosphate + H2O = myo-inositol + phosphate [RHEA:44160]
  adenosine 2'-phosphate + H2O = adenosine + phosphate [RHEA:37343]
  alpha-D-glucose 1-phosphate + H2O = D-glucose + phosphate [RHEA:19933]
  1D-myo-inositol 5-phosphate + H2O = myo-inositol + phosphate [RHEA:44156]
  glycerol 2-phosphate + H2O = glycerol + phosphate [RHEA:13105]
  1D-myo-inositol 1-phosphate + H2O = myo-inositol + phosphate [RHEA:27670]
  alpha-D-galactose 1-phosphate + H2O = D-galactose + phosphate [RHEA:29315]
  1D-myo-inositol 3-phosphate + H2O = myo-inositol + phosphate [RHEA:30739]
  1D-myo-inositol 4-phosphate + H2O = myo-inositol + phosphate [RHEA:30735]
  1D-myo-inositol 2-phosphate + H2O = myo-inositol + phosphate [RHEA:44152]
  beta-D-fructose 1-phosphate + H2O = D-fructose + phosphate [RHEA:35603]
  scyllo-inositol 1-phosphate + H2O = scyllo-inositol + phosphate [RHEA:82131]
  D-glucose 6-phosphate + H2O = D-glucose + phosphate [RHEA:16689]
